Agmatine biosynthesis in Phocaeicola salanitronis DSM 18170

Class: Amine and polyamine biosynthesis. Proteins placed by automatic annotation (unreviewed entries).

Sub-pathway: agmatine from L-arginine
Step 1 of 1: arginine decarboxylase (EC 4.1.1.19). Genes: speA (Bacsa_3035, F0R2M6)
  L-arginine + H(+) = agmatine + CO2 [RHEA:17641]
